Organism: Erwinia piriflorinigrans CFBP 5888. Proteins placed by automatic annotation (unreviewed entries).

Member: molybdopterin synthase (EC 2.8.1.12). Genes: moaE (EPIR_1321, V5Z5S6)
  2 [molybdopterin-synthase sulfur-carrier protein]-C-terminal-Gly-aminoethanethioate + cyclic pyranopterin phosphate + H2O = molybdopterin + 2 [molybdopterin-synthase sulfur-carrier protein]-C-terminal Gly-Gly + 2 H(+) [RHEA:26333]
Member: molybdopterin adenylyltransferase (EC 2.7.7.75). Genes: mog (EPIR_2983, V5ZBQ3)
  molybdopterin + ATP + H(+) = adenylyl-molybdopterin + diphosphate [RHEA:31331]
Member: molybdopterin molybdotransferase (EC 2.10.1.1). Genes: moeA (EPIR_1393, V5Z650)
  adenylyl-molybdopterin + molybdate = Mo-molybdopterin + AMP + H(+) [RHEA:35047]
Member: GTP 3',8-cyclase (EC 4.1.99.22). Genes: moaA (EPIR_1317, V5Z6X0)
  GTP + AH2 + S-adenosyl-L-methionine = (8S)-3',8-cyclo-7,8-dihydroguanosine 5'-triphosphate + 5'-deoxyadenosine + L-methionine + A + H(+) [RHEA:49576]
Member: cyclic pyranopterin monophosphate synthase (EC 4.6.1.17). Genes: moaC (EPIR_1319, V5Z6S5)
  (8S)-3',8-cyclo-7,8-dihydroguanosine 5'-triphosphate = cyclic pyranopterin phosphate + diphosphate [RHEA:49580]
Other members. Genes: moaB (EPIR_1318, V5Z5Y3)

Pathway: molybdopterin biosynthesis (cofactor biosynthesis) in Erwinia piriflorinigrans CFBP 5888.
